Triacylglycerol biosynthesis in Sporisorium reilianum SRZ2

Class: Glycerolipid metabolism. Proteins placed by automatic annotation (unreviewed entries).

Member: diacylglycerol O-acyltransferase (EC 2.3.1.20). Genes: sr14841 (E6ZMU5)
  an acyl-CoA + a 1,2-diacyl-sn-glycerol = a triacyl-sn-glycerol + CoA [RHEA:10868]
Member: diacylglycerol O-acyltransferase (EC 2.3.1.20); long-chain-alcohol O-fatty-acyltransferase (EC 2.3.1.75). Genes: sr10714 (E6ZY92), sr14137 (E7A1X3)
  an acyl-CoA + a 1,2-diacyl-sn-glycerol = a triacyl-sn-glycerol + CoA [RHEA:10868]
  a long chain fatty alcohol + a fatty acyl-CoA = a long-chain alcohol wax ester + CoA [RHEA:38443]
